Organism: Gossypium hirsutum
Source: MapMan bin assignment (PLAZA 5.0)

Helicase component eIF4A3 (6):
Gohir.A13G059800, Gohir.A12G134400, Gohir.A01G013100, Gohir.D01G014400, Gohir.D12G138000, Gohir.D13G062200

Component Magoh (4):
Gohir.A08G057900, Gohir.A11G075100, Gohir.D08G067200, Gohir.D11G079800

Component Y14 (6):
Gohir.A13G218200, Gohir.A05G073100, Gohir.D13G221900, Gohir.D05G076000, Gohir.D09G107600, Gohir.A09G110960

Component CASC3 (8):
Gohir.A02G122300, Gohir.A05G127600, Gohir.A09G084000, Gohir.A10G079500, Gohir.D03G074200, Gohir.D05G128500, Gohir.D09G083800, Gohir.D10G072000

MapMan bin: Protein biosynthesis > mRNA quality control > Exon Junction complex (EJC) > core components
Identifier: 17.3.1.1
Parent bin: Protein biosynthesis > mRNA quality control > Exon Junction complex (EJC)
Child terms with annotated genes: Protein biosynthesis > mRNA quality control > Exon Junction complex (EJC) > core components > helicase component eIF4A3 (6); Protein biosynthesis > mRNA quality control > Exon Junction complex (EJC) > core components > component Magoh (4); Protein biosynthesis > mRNA quality control > Exon Junction complex (EJC) > core components > component Y14 (6); Protein biosynthesis > mRNA quality control > Exon Junction complex (EJC) > core components > component CASC3 (8)
